# RNA degradation - Candidatus Nitrospira allomarina
KEGG pathway nall03018
Organism: Candidatus Nitrospira allomarina (Prokaryotes > Bacteria > Nitrospirota > Nitrospira)
Projected from a reference pathway through KEGG orthologs, so not all of it need apply to this organism.
Class: Genetic Information Processing > Folding, sorting and degradation

[Genes]
  eno (PP769_14950): phosphopyruvate hydratase [K01689; EC 4.2.1.11]
  pnp (PP769_01250): polyribonucleotide nucleotidyltransferase [K00962; EC 2.7.7.8]
  PP769_10275: DEAD/DEAH box helicase [K11927; EC 5.6.2.7]
  PP769_15980: DEAD/DEAH box helicase [K11927; EC 5.6.2.7]
  PP769_15640: DEAD/DEAH box helicase [K05592; EC 5.6.2.7]
  recQ (PP769_02465): DNA helicase RecQ [K03654; EC 5.6.2.4]
  rho (PP769_07445): transcription termination factor Rho [K03628]
  rny (PP769_06380): ribonuclease Y [K18682; EC 3.1.-.-]
  dnaK (PP769_02120): molecular chaperone DnaK [K04043]
  dnaK (PP769_13520): molecular chaperone DnaK [K04043]
  groL (PP769_14450): chaperonin GroEL [K04077; EC 5.6.1.7]
  ppk1 (PP769_11230): polyphosphate kinase 1 [K00937; EC 2.7.4.1]
